Organism: Pontivivens insulae. Proteins placed by automatic annotation (unreviewed entries).

Sub-pathway: malonyl-CoA from acetyl-CoA
Step 1 of 1: biotin carboxylase (EC 6.3.4.14). Genes: accC (POI8812_01771, A0A2R8AB50)
  N(6)-biotinyl-L-lysyl-[protein] + hydrogencarbonate + ATP = N(6)-carboxybiotinyl-L-lysyl-[protein] + ADP + phosphate + H(+) [RHEA:13501]
Step 1 of 1: acetyl-CoA carboxytransferase (EC 2.1.3.15). Genes: accA (POI8812_02250, A0A2R8ACI4), accD (POI8812_02785, A0A2R8ADW3)
  N(6)-carboxybiotinyl-L-lysyl-[protein] + acetyl-CoA = N(6)-biotinyl-L-lysyl-[protein] + malonyl-CoA [RHEA:54728]

Pathway: malonyl-CoA biosynthesis (lipid metabolism) in Pontivivens insulae.
